Organism: Rattus norvegicus (translated from human by orthology)

Regulation collected from pathway and interaction resources:
1. Cdk1 (Cyclin-dependent kinase 1) inhibits [this gene product] [HPRD, PhosphoSite, SIGNOR, Sparser, iPTMnet, phosphoELM; PMID 17488717, 17516032, 18332217, 29694890, 20078221, 22704201]
2. Cdk5 (Cyclin-dependent kinase 5) activates [this gene product] [REACH, RLIMS-P, SIGNOR, Sparser; PMID 18332217, 20680393, 26407304, 29158185, 31105527, 35443760]
3. Cdk2 inhibits [this gene product] [HPRD, PhosphoSite, RLIMS-P, SIGNOR, Sparser, iPTMnet, phosphoELM; PMID 26303530, 18332217, 20680393, 26407304, 33665162]
4. Cdc14b acts on [this gene product] [DEPOD, HPRD, SIGNOR; PMID 12697818, 17488717]
5. A6IWP1 inhibits [this gene product] [SIGNOR; PMID 14522900]
6. Cdc14a acts on [this gene product] [DEPOD, SIGNOR; PMID 17488717]
7. Src (Proto-oncogene tyrosine-protein kinase Src) inhibits [this gene product] [PhosphoSite, RLIMS-P, SIGNOR, iPTMnet; PMID 24996174]
8. Signalling regulators without a cited paper, each acts on [this gene product]: Prkaa1 [PhosphoSite, iPTMnet]
9. A0A0G2JSI8 regulates transcription of [this gene product] [HTRIdb; PMID 20610535]
10. A0A8I6AMA1 induces transcription of [this gene product] [ExTRI, NTNU.Curated, SIGNOR; PMID 23175188]
11. A6K6Z2 induces transcription of [this gene product] [TFactS; PMID 19896444]
12. Atf4 (Cyclic AMP-dependent transcription factor ATF-4) represses transcription of [this gene product] [TRRUST, DoRothEA confidence D; PMID 21801305]
13. Ddit3 represses transcription of [this gene product] [TRRUST, DoRothEA confidence D; PMID 21801305]
14. Gata2 (Endothelial transcription factor GATA-2) induces transcription of [this gene product] [ORegAnno, DoRothEA confidence D; PMID 22951020]
15. Myc (Myc proto-oncogene protein) induces transcription of [this gene product] [ExTRI, SIGNOR; PMID 23175188]
16. Binding partners, no direction known: Ep300 [BioGRID, HINT; PMID 18995842, 18722353, 23934153]; Hdac6 [HPRD, SPIKE; PMID 12620231, 16189514]; Kat2a [HPRD, SPIKE; PMID 12887892, 17145710]; Sars1 [HINT, SPIKE; PMID 17353931, 33961781, 17145710]

Target: Sirt2
Identifier: A0A8I5ZQA3